Lysosome - Streptomyces globisporus
KEGG pathway sgb04142
Organism: Streptomyces globisporus (Prokaryotes > Bacteria > Actinomycetota > Streptomyces)
The steps and any description are KEGG's general ones. This genome's genes are matched to them by orthology.
Class: Cellular Processes > Transport and catabolism

[Genes]
- WQO_27735: hypothetical protein [K24915]
- WQO_00670: glycosyl hydrolase [K01201; EC 3.2.1.45]
- WQO_28125: alpha-L-fucosidase [K01206; EC 3.2.1.51]
- WQO_12580: beta-N-acetylhexosaminidase [K12373; EC 3.2.1.52]
- WQO_22145: beta-N-acetylglucosaminidase [K12373; EC 3.2.1.52]
- WQO_28675: beta-hexosaminidase [K12373; EC 3.2.1.52]
- WQO_11075: hyaluronidase [K01197; EC 3.2.1.35]
